# Fructose and mannose metabolism - Parasphingorhabdus halotolerans
KEGG pathway phao00051
Organism: Parasphingorhabdus halotolerans (Prokaryotes > Bacteria > Alphaproteobacteria > Parasphingorhabdus)
Projected from a reference pathway through KEGG orthologs, so not all of it need apply to this organism.
Class: Metabolism > Carbohydrate metabolism

GDP-Man biosynthesis, Fru-6P => GDP-Man (module M01000, complete in this genome):
1. D-Fructose 6-phosphate <=> D-Mannose 6-phosphate. D-Mannose 6-phosphate <=> D-Fructose 6-phosphate (R00772, EC 5.3.1.8). Catalysed by mannose-6-phosphate isomerase: HF685_05010.
2. D-Mannose 6-phosphate <=> D-Mannose 1-phosphate (R01818, EC 5.4.2.8). Catalysed by phosphomannomutase: HF685_10355.
3. D-Mannose 1-phosphate => GDP-mannose. GTP + D-Mannose 1-phosphate <=> Diphosphate + GDP-mannose (R00885, EC 2.7.7.13). Catalysed by mannose-1-phosphate guanylyltransferase: HF685_05015.

Further reactions:
  D-Fructose 6-phosphate => D-Fructose 1,6-bisphosphate. ATP + D-Fructose 6-phosphate <=> ADP + D-Fructose 1,6-bisphosphate (R00756, EC 2.7.1.11). Catalysed by ATP-dependent phosphofructokinase / diphosphate-dependent phosphofructokinase: HF685_00475.
  D-Fructose 1,6-bisphosphate => D-Fructose 6-phosphate. D-Fructose 1,6-bisphosphate + H2O <=> D-Fructose 6-phosphate + Orthophosphate (R00762, EC 3.1.3.11). Catalysed by fructose-1,6-bisphosphatase II / sedoheptulose-1,7-bisphosphatase: glpX (HF685_14460).
  D-Fructose 6-phosphate <=> D-Fructose 1,6-bisphosphate. Diphosphate + D-Fructose 6-phosphate <=> Orthophosphate + D-Fructose 1,6-bisphosphate (R00764, EC 2.7.1.90). Catalysed by ATP-dependent phosphofructokinase / diphosphate-dependent phosphofructokinase: HF685_00475.
  D-Fructose 1,6-bisphosphate <=> D-Glyceraldehyde 3-phosphate. D-Fructose 1,6-bisphosphate <=> Glycerone phosphate + D-Glyceraldehyde 3-phosphate (R01068, EC 4.1.2.13). Catalysed by fructose-bisphosphate aldolase, class I: HF685_01085.
  D-Glyceraldehyde 3-phosphate <=> Glycerone phosphate (R01015, EC 5.3.1.1). Catalysed by triosephosphate isomerase (TIM): HF685_01295.
  D-Fructose 1-phosphate <=> Glycerone phosphate + D-Glyceraldehyde (R02568, EC 4.1.2.13). Catalysed by fructose-bisphosphate aldolase, class I: HF685_01085.
  D-Mannose => D-Mannose 6-phosphate. Protein N(pi)-phospho-L-histidine + D-Mannose <=> Protein histidine + D-Mannose 6-phosphate (R02630, EC 2.7.1.191). Catalysed by mannose PTS system EIIA component: HF685_03200.
  D-Allose 6-phosphate <=> D-Allulose 6-phosphate (R09030, EC 5.3.1.6). Catalysed by ribose 5-phosphate isomerase B: rpiB (HF685_00155).

Modules complete in this genome:
  GDP-Man biosynthesis, Fru-6P => GDP-Man (M01000)
